EMBL GEMs Reichenbachiella faecimaris DSM 26133: Arginine and proline metabolism
Organism: Reichenbachiella faecimaris DSM 26133
20 reactions and 20 genes.
The model file names no subsystems; reactions are grouped by the subsystem or pathway that their identifiers have in BiGG, VMH, KEGG or MetaCyc, so a group may be only a fragment of its pathway.

reaction | equation | compartment | EC | gene rule | PMID
ACGK: Acetylglutamate kinase | N-Acetyl-L-glutamate + ATP => N-Acetyl-L-glutamyl 5-phosphate + ADP | cytosol | 2.7.2.8 | WP_084370690.1 | -
AGPR: N-acetyl-g-glutamyl-phosphate reductase | N-Acetyl-L-glutamate 5-semialdehyde + NADP+ + Phosphate <=> N-Acetyl-L-glutamyl 5-phosphate + H+ + NADPH | cytosol | 1.2.1.38 | WP_084370694.1 | -
ACOTA: Acetylornithine transaminase | N2-Acetyl-L-ornithine + 2-Oxoglutarate <=> N-Acetyl-L-glutamate 5-semialdehyde + L-Glutamate | cytosol | 2.6.1.11 | WP_084370692.1 or WP_084374568.1 | -
CBPS: Carbamoyl-phosphate synthase (glutamine-hydrolysing) | 2 ATP + L-Glutamine + H2O + Bicarbonate => 2 ADP + Carbamoyl phosphate + L-Glutamate + 2 H+ + Phosphate | cytosol | 6.3.5.5 | WP_084372779.1 or WP_084373641.1 or (WP_084372779.1 and WP_084373641.1) | -
OCBT: Ornithine carbamoyltransferase | Carbamoyl phosphate + Ornithine <=> L-Citrulline + H+ + Phosphate | cytosol | 2.1.3.3 | WP_084370691.1 | -
ARGSS: Argininosuccinate synthase | L-Aspartate + ATP + L-Citrulline => AMP + N(omega)-(L-Arginino)succinate + H+ + Diphosphate | cytosol | 6.3.4.5 | WP_084370695.1 | -
ARGSL: Argininosuccinate lyase | N(omega)-(L-Arginino)succinate <=> L-Arginine + Fumarate | cytosol | 4.3.2.1 | WP_084370688.1 | -
ARGDC: Arginine decarboxylase | L-Arginine + H+ => Agmatine + CO2 | cytosol | 4.1.1.19 | WP_084372161.1 | -
AGMT: Agmatinase | Agmatine + H2O => Putrescine + Urea | cytosol | 3.5.3.11 | WP_084370783.1 | -
PTRCTA: Putrescine Transaminase | 2-Oxoglutarate + Putrescine => 4-Aminobutanal + L-Glutamate | cytosol | 2.6.1.82 | - | -
ABUTD: Aminobutyraldehyde dehydrogenase | 4-Aminobutanal + H2O + NAD+ => 4-Aminobutanoate + 2 H+ + NADH | cytosol | 1.2.1.3 | WP_084371023.1 or WP_084371300.1 or WP_084372348.1 | -
ABTA: 4-aminobutyrate transaminase | 4-Aminobutanoate + 2-Oxoglutarate => L-Glutamate + Succinic semialdehyde | cytosol | 2.6.1.19 | WP_084373951.1 | -
SSALx: Succinate-semialdehyde dehydrogenase (NAD) | H2O + NAD+ + Succinic semialdehyde => 2 H+ + NADH + Succinate | cytosol | 1.2.1.24 | WP_084371023.1 | -
SSALy: Succinate-semialdehyde dehydrogenase (NADP) | H2O + NADP+ + Succinic semialdehyde => 2 H+ + NADPH + Succinate | cytosol | 1.2.1.79 | WP_084371023.1 or WP_084372678.1 | -
ORNCD: Ornithine cyclodeaminase | Ornithine => Ammonium + L-Proline | cytosol | 4.3.1.12 | WP_084372679.1 | -
PROD2: Proline dehydrogenase | FAD + L-Proline => 1-Pyrroline-5-carboxylate + FADH2 + H+ | cytosol | 1.5.99.8 | WP_084371567.1 | -
P5CD: 1-pyrroline-5-carboxylate dehydrogenase | 1-Pyrroline-5-carboxylate + 2 H2O + NAD+ => L-Glutamate + H+ + NADH | cytosol | 1.5.1.12 | WP_084371567.1 or WP_084372177.1 | -
P5CR: Pyrroline-5-carboxylate reductase | 1-Pyrroline-5-carboxylate + 2 H+ + NADPH => NADP+ + L-Proline | cytosol | 1.5.1.2 | WP_084370693.1 | -
P5CRx: Pyrroline-5-carboxylate reductase(nadh) | 1-Pyrroline-5-carboxylate + 2 H+ + NADH => NAD+ + L-Proline | cytosol | 1.5.99.8 | WP_084370693.1 | -
ORNTA: Ornithine transaminase | 2-Oxoglutarate + Ornithine => L-Glutamate + L-Glutamate 5-semialdehyde | cytosol | 2.6.1.13 | WP_084374568.1 | -

Genes: WP_084373951.1, WP_084371023.1, WP_084371300.1, WP_084372348.1, WP_084370690.1, WP_084370692.1, WP_084374568.1, WP_084370783.1, WP_084370694.1, WP_084372161.1, WP_084370688.1, WP_084370695.1, WP_084372779.1, WP_084373641.1, WP_084370691.1, WP_084372679.1, WP_084371567.1, WP_084372177.1, WP_084370693.1, WP_084372678.1